A KEGG organism pathway
Organism: Eutypa lata (Eukaryotes > Fungi > Ascomycetes > Sordariomycetes)
The steps and any description are KEGG's general ones. This genome's genes are matched to them by orthology.
Only part of this genome's gene assignments is listed here.

## Genes
UCREL1_3159: putative serine threonine-protein kinase protein [K02202; EC 2.7.11.22, 2.7.11.23]
UCREL1_11678: putative tata-box-binding protein [K03120]
UCREL1_1459: putative rna polymerase i and iii transcription factor complex component protein [K03120]
UCREL1_6486: putative transcription factor tfiia complex subunit protein [K03122]
UCREL1_3636: putative transcription initiation factor iia gamma chain protein [K03123]
UCREL1_9289: putative transcription initiation factor iib protein [K03124]
UCREL1_10481: putative transcription initiation factor tfiid subunit 12 protein [K03126]
UCREL1_6126: putative transcription initiation factor tfiid subunit protein [K03127]
UCREL1_9485: putative transcription initiation factor tfiid 127kd subunit protein [K03128]
UCREL1_8560: putative taf5-like protein [K03130]
UCREL1_11109: putative taf6-like protein [K03131]
UCREL1_948: putative transcription initiation factor tfiid subunit 7 protein [K03132]
UCREL1_7678: putative transcription initiation factor tfiid subunit 10 protein [K03134]
UCREL1_9711: putative transcription initiation factor tfiid subunit 11 protein [K03135]
UCREL1_1948: putative transcription initiation factor iie subunit alpha protein [K03136]
UCREL1_2469: putative transcription initiation factor iie subunit beta protein [K03137]
UCREL1_9307: putative transcription initiation factor iif subunit alpha protein [K03138]
UCREL1_3339: putative transcription initiation factor iif protein [K03139; EC 5.6.2.-]
UCREL1_10100: putative transcription initiation factor tfiid subunit 14 protein [K03140]
UCREL1_931: putative tfiih p62 subunit domain-containing protein [K03141]
UCREL1_9807: putative tfiih basal transcription factor complex p47 subunit protein [K03142]
UCREL1_6123: putative rna polymerase ii transcription factor b subunit 4 protein [K03143]
UCREL1_10829: putative rna polymerase ii transcription factor b subunit 2 protein [K03144]
UCREL1_4698: putative cyclin ccl1 protein [K06634]
UCREL1_1644: putative cdk-activating kinase assembly factor mat1 protein [K10842]
UCREL1_1799: putative dna repair helicase rad25 protein [K10843; EC 5.6.2.4]
UCREL1_11571: putative dna repair helicase rad15 protein [K10844; EC 5.6.2.3]
UCREL1_11549: putative bromodomain associated domain-containing protein [K14649]
UCREL1_947: putative bromodomain associated domain protein [K14650]
UCREL1_8459: putative transcription initiation factor tfiid subunit 1 protein [K23358; EC 2.3.1.48]

Name of this pathway: Basal transcription factors - Eutypa lata
KEGG pathway ela03022
Class: Genetic Information Processing > Transcription
